Organism: Brassica oleracea
Source: MapMan bin assignment (PLAZA 5.0)

Genes assigned to this bin (4):
BolC3t15215H, BolC4t22037H, BolC4t22041H, BolC5t29652H

MapMan bin: Amino acid metabolism > biosynthesis > glutamate family > histidine > ribose-phosphate diphosphokinase
Identifier: 4.1.1.2.1
Parent bin: Amino acid metabolism > biosynthesis > glutamate family > histidine
